A KEGG organism pathway
Organism: Panulirus ornatus (ornate spiny lobster) (Eukaryotes > Animals > other Arthropods > Crustaceans)
The steps and any description are KEGG's general ones. This genome's genes are matched to them by orthology.
Only part of this genome's gene assignments is listed here.

[Reactions]
* GM1 => GM2. GM1 + H2O <=> GM2 + D-Galactose (R06010, EC 3.2.1.23). Catalysed by beta-galactosidase: 139761229.
* GM2 => GM3. GM2 + H2O <=> GM3 + N-Acetyl-D-galactosamine (R06004, EC 3.2.1.52). Catalysed by hexosaminidase: 139756082, 139758076, 139763676.

[Other genes on the map]
* 139754713: MFS transporter, PAT family, solute carrier family 33 (acetyl-CoA transportor), member 1 [K03372; EC 2.3.1.-]

The pathway described above: Glycosphingolipid biosynthesis - ganglio series - Panulirus ornatus (ornate spiny lobster)
KEGG pathway porn00604
Class: Metabolism > Glycan biosynthesis and metabolism
